One subsystem of EMBL GEMs Lactobacillus composti DSM 18527 JCM 14202, a genome-scale metabolic model of Lactobacillus composti DSM 18527 JCM 14202: 5 reactions and 3 genes.
The model file names no subsystems; reactions are grouped by the subsystem or pathway that their identifiers have in BiGG, VMH, KEGG or MetaCyc, so a group may be only a fragment of its pathway.

- 5-Amino-1-(5-Phospho-D-ribosyl)imidazole-4-carboxamide + ATP + Formate => ADP + 5-Formamido-1-(5-phospho-D-ribosyl)imidazole-4-carboxamide + Phosphate in the cytosol. AICART2 (EC 6.3.4.23), no gene assigned.
- Allantoin [extracellular space] + H+ [extracellular space] <=> Allantoin [cytosol] + H+ [cytosol]. Allantoin transport in via proton symport, no gene assigned.
- ATP + Deoxyadenosine => ADP + DAMP + H+ in the cytosol. Deoxyadenosine kinase (EC 2.7.1.76), encoded by WP_035455253.1.
- Guanosine + H2O => Guanine + D-Ribose in the cytosol. Gnnuc (EC 3.2.2.8), encoded by WP_035450715.1.
- ATP + IDP => ADP + ITP in the cytosol. Nucleoside diphosphate kinase  ATPIDP (EC 2.7.4.6), encoded by WP_035452593.1.

Genes: WP_035455253.1, WP_035450715.1, WP_035452593.1

Subsystem: Purine metabolism